# Asmt
Organism: Mus musculus (translated from human by orthology)
Evidence: text mining, prediction, high-throughput screens or automatic expansion of pathway diagrams; not curated as such by hand
Identifier: A0A0R4J285

Text-mined or predicted regulation:
Crx (Cone-rod homeobox protein) induces transcription of Asmt [ExTRI; PMID 11677252]
Otx2 induces transcription of Asmt [ExTRI; PMID 16563383]